RNA processing > RNA 3'-end processing > mRNA polyadenylation > Cleavage and Polyadenylation Specificity Factor (CPSF) complex > component CPSF160/Yhh1
Aquilegia oxysepala, MapMan bin assignment (PLAZA 5.0)

Identifier: 16.3.1.2.1
Parent bin: RNA processing > RNA 3'-end processing > mRNA polyadenylation > Cleavage and Polyadenylation Specificity Factor (CPSF) complex

Genes assigned to this bin (1):
- Aqoxy7G00599
